Clusters of the STRING functional association network
Organism: Meleagris gallopavo

S-100/ICaBP type calcium binding domain: S100A16, S100A4, S100A6, S100A11, WDR90-2
